A KEGG organism pathway
Organism: Capnocytophaga gingivalis (Prokaryotes > Bacteria > Bacteroidota > Capnocytophaga)
Derived from the reference map by orthology, which does not show that the pathway is active here.

[Genes]
- CGC50_07660: beta-galactosidase [K01190; EC 3.2.1.23]

This pathway is Other glycan degradation - Capnocytophaga gingivalis.
KEGG pathway cgh00511
Class: Metabolism > Glycan biosynthesis and metabolism
